EMBL GEMs Streptoalloteichus hindustanus DSM 44523: Membrane Metabolism
Organism: Streptoalloteichus hindustanus DSM 44523
12 reactions and 7 genes.
The model file names no subsystems; reactions are grouped by the subsystem or pathway that their identifiers have in BiGG, VMH, KEGG or MetaCyc, so a group may be only a fragment of its pathway.

1. FASm220
   3 H+ + (S)-Methylmalonyl-CoA + 2 NADPH + Arachidic acid => CO2 + CoA + H2O + 2 NADP+ + Methyl behenic acid  (cytosol)
   Genes: WP_073482852.1

2. FASm240
   3 H+ + (S)-Methylmalonyl-CoA + 2 NADPH + Methyl behenic acid => CO2 + CoA + H2O + 2 NADP+ + Dimethyl lignoceric acid  (cytosol)
   Genes: WP_073482852.1

3. FASm260
   3 H+ + (S)-Methylmalonyl-CoA + 2 NADPH + Dimethyl lignoceric acid => CO2 + CoA + H2O + 2 NADP+ + Tri-methyl hexacosanoate  (cytosol)
   Genes: WP_073482852.1

4. FASm280
   3 H+ + (S)-Methylmalonyl-CoA + 2 NADPH + Tri-methyl hexacosanoate => CO2 + CoA + H2O + 2 NADP+ + Tetra-methyl octacosanoate  (cytosol)
   Genes: WP_073482852.1

5. PDIMAS
   2 H+ + 2 Tetra-methyl octacosanoate + Phthiocerol A => 2 H2O + Phthiocerol dimycocerosate A (Mtb)  (cytosol)
   Genes: WP_073480898.1

6. ARACHTA
   Acyl carrier protein + Arachidyl coenzyme A <=> CoA + Eicosanoyl-ACP (n-C20:0)  (cytosol)

7. PREPTHS
   14 H+ + 2 Malonyl-CoA + 2 (S)-Methylmalonyl-CoA + 10 NADPH + Eicosanoyl-ACP (n-C20:0) => 2 CO2 + 4 CoA + 5 H2O + 10 NADP+ + Phthiocerol precursor bound ACP  (cytosol)
   Genes: WP_073484316.1 and WP_073488147.1 and WP_083959435.1 and WP_083959481.1

8. PREPHACPH
   H2O + Phthiocerol precursor bound ACP => Acyl carrier protein + H+ + Phthiocerol precursor  (cytosol)
   Genes: WP_073488034.1

9. PREPTTA
   Acyl carrier protein + Phthiocerol precursor bound coenzyme A <=> CoA + Phthiocerol precursor bound ACP  (cytosol)

10. FACOALPREPH
   ATP + CoA + Phthiocerol precursor => AMP + Diphosphate + Phthiocerol precursor bound coenzyme A  (cytosol)
   Genes: WP_073480898.1

11. PHTHDLS
   H+ + Phthiocerol precursor => CO2 + Phthiodolone  (cytosol)

12. PHTHS
   S-Adenosyl-L-methionine + NADPH + Phthiodolone => S-Adenosyl-L-homocysteine + NADP+ + Phthiocerol A  (cytosol)